Dimethylallyl diphosphate biosynthesis in Oceanibaculum indicum P24

Class: Isoprenoid biosynthesis. Proteins placed by automatic annotation (unreviewed entries).

Sub-pathway: dimethylallyl diphosphate from (2E)-4-hydroxy-3-methylbutenyl diphosphate
Step 1 of 1: 4-hydroxy-3-methylbut-2-enyl diphosphate reductase (EC 1.17.7.4). Genes: ispH (P24_06956, K2JQV5)
  dimethylallyl diphosphate + 2 oxidized [2Fe-2S]-[ferredoxin] + H2O = (2E)-4-hydroxy-3-methylbut-2-enyl diphosphate + 2 reduced [2Fe-2S]-[ferredoxin] + 2 H(+) [RHEA:24825]
  isopentenyl diphosphate + 2 oxidized [2Fe-2S]-[ferredoxin] + H2O = (2E)-4-hydroxy-3-methylbut-2-enyl diphosphate + 2 reduced [2Fe-2S]-[ferredoxin] + 2 H(+) [RHEA:24488]

Sub-pathway: dimethylallyl diphosphate from isopentenyl diphosphate
Step 1 of 1: isopentenyl-diphosphate Delta-isomerase (EC 5.3.3.2). Genes: idi (P24_09091, K2JNK2)
  isopentenyl diphosphate = dimethylallyl diphosphate [RHEA:23284]
